Biotin biosynthesis in Candidatus Synechococcus spongiarum

Class: Cofactor biosynthesis. Proteins placed by automatic annotation (unreviewed entries).

Sub-pathway: biotin from 7,8-diaminononanoate
Step 1 of 2: dethiobiotin synthase (EC 6.3.3.3). Genes: bioD (FLM9_433, A0A170T5R5)
  (7R,8S)-7,8-diammoniononanoate + CO2 + ATP = (4R,5S)-dethiobiotin + ADP + phosphate + 3 H(+) [RHEA:15805]
  (7R,8S)-8-amino-7-(carboxyamino)nonanoate + ATP = (4R,5S)-dethiobiotin + ADP + phosphate + H(+) [RHEA:63684]
Step 2 of 2: biotin synthase (EC 2.8.1.6). Genes: bioB (FLM9_1431, A0A170TE70)
  (4R,5S)-dethiobiotin + (sulfur carrier)-SH + 2 reduced [2Fe-2S]-[ferredoxin] + 2 S-adenosyl-L-methionine = (sulfur carrier)-H + biotin + 2 5'-deoxyadenosine + 2 L-methionine + 2 oxidized [2Fe-2S]-[ferredoxin] [RHEA:22060]
